Organism: Pseudanabaena PCC 7367, genome GCF_000317065.1 (Cyanobacteriota); 1 of 7 orthologous groups of one pathway present.

- DotG, Type IVB secretion/DNA transfer system protein DotG/IcmE, contains pentapeptide repeats (COG1357): PSE7367_RS00090 (WP_015163312.1, 188 aa), PSE7367_RS00160 (WP_015163326.1, 151 aa), PSE7367_RS00300 (WP_015163355.1, 419 aa), PSE7367_RS00975 (WP_015163488.1, 283 aa), PSE7367_RS01150 (WP_015163522.1, 243 aa), PSE7367_RS01175 (WP_015163529.1, 145 aa), PSE7367_RS01235 (WP_015163542.1, 186 aa), PSE7367_RS01285 (WP_015163552.1, 198 aa), PSE7367_RS01425 (WP_015163580.1, 330 aa), PSE7367_RS01605 (WP_051037825.1, 157 aa), PSE7367_RS01650 (WP_051037830.1, 368 aa), PSE7367_RS02410 (WP_015163771.1, 233 aa), PSE7367_RS02905 (WP_015163863.1, 457 aa), PSE7367_RS03055 (WP_015163893.1, 1592 aa), PSE7367_RS03150 (WP_015163912.1, 540 aa), PSE7367_RS03180 (WP_015163918.1, 477 aa), PSE7367_RS03205 (WP_015163924.1, 227 aa), PSE7367_RS03565 (WP_015163998.1, 157 aa), PSE7367_RS04300 (WP_051037863.1, 347 aa), PSE7367_RS04520 (WP_015164184.1, 276 aa), PSE7367_RS05700 (WP_083883893.1, 212 aa), PSE7367_RS06350 (WP_015164551.1, 353 aa), PSE7367_RS06565 (WP_015164592.1, 230 aa), PSE7367_RS07480 (WP_015164764.1, 135 aa), PSE7367_RS07745 (WP_015164816.1, 131 aa), PSE7367_RS07760 (WP_015164819.1, 342 aa), PSE7367_RS08805 (WP_015165016.1, 274 aa), PSE7367_RS10105 (WP_015165255.1, 191 aa), PSE7367_RS10120 (WP_015165258.1, 265 aa), PSE7367_RS11025 (WP_015165427.1, 403 aa), PSE7367_RS11030 (WP_156800384.1, 289 aa), PSE7367_RS11460 (WP_015165507.1, 328 aa), PSE7367_RS11565 (WP_015165526.1, 348 aa), PSE7367_RS11920 (WP_015165598.1, 150 aa), PSE7367_RS12010 (WP_015165617.1, 116 aa), PSE7367_RS12055 (WP_015165625.1, 273 aa), PSE7367_RS12225 (WP_015165660.1, 239 aa), PSE7367_RS12315 (WP_015165678.1, 385 aa), PSE7367_RS12960 (WP_015165810.1, 227 aa), PSE7367_RS12985 (WP_015165815.1, 262 aa), PSE7367_RS13320 (WP_015165880.1, 308 aa), PSE7367_RS13340 (WP_015165885.1, 155 aa), PSE7367_RS14500 (WP_015166109.1, 179 aa), PSE7367_RS15755 (WP_015166349.1, 368 aa), PSE7367_RS16305 (WP_015166447.1, 271 aa), PSE7367_RS17180 (WP_015166614.1, 172 aa), PSE7367_RS17360 (WP_015166648.1, 183 aa), PSE7367_RS19525 (WP_015146279.1, 259 aa), PSE7367_RS19885 (WP_015163433.1, 424 aa), PSE7367_RS20115 (WP_015164091.1, 420 aa), PSE7367_RS20340 (WP_015165017.1, 253 aa), PSE7367_RS20540 (WP_015165953.1, 301 aa), PSE7367_RS20590 (WP_015166095.1, 698 aa), PSE7367_RS20670 (WP_015166440.1, 340 aa), PSE7367_RS20710 (WP_015166572.1, 508 aa), PSE7367_RS20735 (WP_015166662.1, 256 aa), PSE7367_RS22595 (WP_015163495.1, 673 aa), PSE7367_RS22955 (WP_264314146.1, 226 aa)
Not found in this genome: DotC (COG6034), DotD (COG6035), DotE (COG6036), DotF (COG6037), DotH (COG6038), DotN (COG6039)

Pathway or system: Type IVB secretion/DNA transfer system.
